Organism: Musa acuminata
Source: PlantRegMap (part 2 of 2)
Method: promoter scan with the factor's binding motif, no further support

Genes with the motif in their promoter, continued:
GSMUA_Achr11G17090_001, GSMUA_Achr7G02490_001, GSMUA_Achr5G28190_001, GSMUA_Achr5G19140_001, GSMUA_Achr5G18840_001, GSMUA_Achr7G08640_001, GSMUA_Achr1G20950_001, GSMUA_AchrUn_randomG07140_001, GSMUA_Achr3G09790_001, GSMUA_Achr1G16770_001, GSMUA_Achr4G08510_001, GSMUA_Achr1G04930_001, GSMUA_Achr5G18960_001, GSMUA_Achr10G27740_001, GSMUA_Achr1G13200_001, GSMUA_Achr7G01550_001, GSMUA_Achr7G19140_001, GSMUA_Achr8G03680_001, GSMUA_Achr1G14030_001, GSMUA_Achr4G12120_001, GSMUA_AchrUn_randomG08650_001, GSMUA_Achr2G10890_001, GSMUA_Achr1G21920_001, GSMUA_Achr9G09030_001, GSMUA_Achr6G35990_001,
GSMUA_Achr6G09700_001, GSMUA_Achr1G17540_001, GSMUA_Achr4G02520_001, GSMUA_Achr9G21050_001, GSMUA_Achr4G08970_001, GSMUA_Achr11G11370_001, GSMUA_Achr8G25270_001, GSMUA_Achr4G22890_001, GSMUA_Achr8G18650_001, GSMUA_AchrUn_randomG23160_001, GSMUA_AchrUn_randomG12820_001, GSMUA_Achr6G07520_001, GSMUA_Achr3G28070_001, GSMUA_Achr10G12430_001, GSMUA_Achr7G21360_001, GSMUA_Achr7G23220_001, GSMUA_Achr9G02440_001, GSMUA_Achr1G16430_001, GSMUA_Achr2G02710_001, GSMUA_Achr3G01000_001, GSMUA_AchrUn_randomG03390_001, GSMUA_Achr10G13570_001, GSMUA_Achr8G27870_001, GSMUA_Achr4G23210_001, GSMUA_Achr3G08920_001,
GSMUA_AchrUn_randomG27240_001, GSMUA_Achr1G03450_001, GSMUA_Achr6G10700_001, GSMUA_Achr2G21150_001, GSMUA_Achr5G29630_001, GSMUA_Achr9G29320_001, GSMUA_Achr8G16140_001, GSMUA_AchrUn_randomG05240_001, GSMUA_Achr5G20160_001, GSMUA_Achr2G10410_001, GSMUA_Achr5G15600_001, GSMUA_AchrUn_randomG01710_001, GSMUA_Achr8G26420_001, GSMUA_Achr9G21000_001, GSMUA_Achr11G11140_001, GSMUA_Achr6G14690_001, GSMUA_Achr9G19390_001, GSMUA_Achr5G13190_001, GSMUA_AchrUn_randomG08070_001, GSMUA_Achr11G11420_001, GSMUA_Achr9G29650_001, GSMUA_Achr10G26630_001, GSMUA_Achr10G09000_001, GSMUA_Achr3G05040_001, GSMUA_Achr6G23240_001,
GSMUA_Achr8G02940_001, GSMUA_Achr11G11100_001, GSMUA_Achr10G23590_001, GSMUA_AchrUn_randomG07030_001, GSMUA_Achr11G10490_001, GSMUA_Achr9G23980_001, GSMUA_Achr6G03530_001, GSMUA_Achr8G14790_001, GSMUA_Achr2G08540_001, GSMUA_Achr1G23080_001, GSMUA_Achr3G09220_001, GSMUA_Achr6G31990_001, GSMUA_Achr5G14880_001, GSMUA_Achr1G26980_001, GSMUA_Achr9G05540_001, GSMUA_Achr3G21060_001, GSMUA_AchrUn_randomG19240_001, GSMUA_Achr3G30090_001, GSMUA_Achr10G30940_001, GSMUA_Achr11G13450_001, GSMUA_Achr10G23080_001, GSMUA_Achr1G27880_001, GSMUA_AchrUn_randomG15490_001, GSMUA_Achr11G02500_001, GSMUA_Achr11G12580_001,
GSMUA_AchrUn_randomG15990_001, GSMUA_Achr10G02680_001, GSMUA_Achr2G14610_001, GSMUA_Achr6G34190_001, GSMUA_Achr6G29330_001, GSMUA_Achr11G14490_001, GSMUA_Achr11G23350_001, GSMUA_Achr3G05800_001, GSMUA_Achr11G05250_001, GSMUA_Achr9G10670_001, GSMUA_Achr1G24440_001, GSMUA_Achr6G26230_001, GSMUA_Achr8G25040_001, GSMUA_AchrUn_randomG16080_001, GSMUA_Achr5G15080_001, GSMUA_AchrUn_randomG05950_001, GSMUA_Achr9G01810_001, GSMUA_Achr8G07370_001, GSMUA_Achr1G01560_001, GSMUA_Achr5G06620_001, GSMUA_Achr2G13830_001, GSMUA_Achr2G19120_001, GSMUA_Achr9G06780_001, GSMUA_Achr8G21240_001, GSMUA_Achr7G18520_001,
GSMUA_Achr5G24630_001, GSMUA_Achr10G00410_001, GSMUA_Achr6G25320_001, GSMUA_Achr9G26160_001, GSMUA_Achr5G23950_001, GSMUA_Achr3G03240_001, GSMUA_Achr4G10840_001, GSMUA_Achr10G14490_001, GSMUA_Achr6G13692_001, GSMUA_Achr10G12630_001, GSMUA_Achr3G28100_001, GSMUA_Achr2G07320_001, GSMUA_Achr6G18270_001, GSMUA_Achr11G19220_001, GSMUA_Achr6G18990_001, GSMUA_Achr2G20990_001, GSMUA_Achr11G04320_001, GSMUA_Achr10G02100_001, GSMUA_Achr6G07580_001, GSMUA_Achr9G22010_001, GSMUA_Achr1G20630_001, GSMUA_Achr2G19270_001, GSMUA_Achr7G17470_001, GSMUA_Achr9G13440_001, GSMUA_Achr6G01970_001,
GSMUA_Achr8G25330_001, GSMUA_Achr2G21222_001, GSMUA_Achr5G13470_001, GSMUA_Achr8G15330_001, GSMUA_Achr6G26780_001, GSMUA_Achr11G07360_001, GSMUA_Achr5G10250_001, GSMUA_Achr8G27980_001, GSMUA_Achr2G22190_001, GSMUA_Achr6G00540_001, GSMUA_Achr11G22350_001, GSMUA_Achr9G18280_001, GSMUA_Achr6G36900_001, GSMUA_Achr8G24970_001, GSMUA_Achr6G34370_001, GSMUA_AchrUn_randomG10220_001, GSMUA_Achr8G14390_001, GSMUA_Achr4G09990_001, GSMUA_Achr7G11780_001, GSMUA_AchrUn_randomG01610_001, GSMUA_Achr9G05650_001, GSMUA_AchrUn_randomG01940_001, GSMUA_Achr11G00080_001, GSMUA_Achr3G04280_001, GSMUA_Achr10G01600_001,
GSMUA_Achr10G20040_001, GSMUA_Achr1G06450_001, GSMUA_Achr8G15570_001, GSMUA_Achr10G11750_001, GSMUA_AchrUn_randomG00070_001, GSMUA_Achr3G12890_001, GSMUA_Achr4G07080_001, GSMUA_Achr8G04040_001, GSMUA_Achr9G03130_001, GSMUA_Achr1G14460_001, GSMUA_Achr10G16060_001, GSMUA_Achr4G02690_001, GSMUA_Achr4G12790_001, GSMUA_Achr9G20300_001, GSMUA_Achr1G09870_001, GSMUA_Achr2G03090_001, GSMUA_Achr8G23222_001, GSMUA_Achr11G07310_001, GSMUA_Achr11G18350_001, GSMUA_Achr4G07560_001, GSMUA_Achr7G22550_001, GSMUA_Achr4G15820_001, GSMUA_Achr10G12120_001, GSMUA_Achr1G17070_001, GSMUA_AchrUn_randomG19370_001,
GSMUA_Achr5G05520_001, GSMUA_Achr5G07820_001, GSMUA_Achr6G17270_001, GSMUA_Achr10G20730_001, GSMUA_Achr7G06470_001, GSMUA_AchrUn_randomG18730_001, GSMUA_Achr6G27910_001, GSMUA_Achr5G27610_001, GSMUA_Achr4G08930_001, GSMUA_Achr9G02920_001, GSMUA_Achr9G17150_001, GSMUA_Achr10G04950_001, GSMUA_Achr8G22330_001, GSMUA_Achr8G01770_001, GSMUA_Achr4G21140_001, GSMUA_Achr5G13090_001, GSMUA_Achr10G26340_001, GSMUA_Achr3G02610_001, GSMUA_Achr6G28130_001, GSMUA_Achr3G25980_001, GSMUA_AchrUn_randomG18060_001, GSMUA_Achr9G18380_001, GSMUA_Achr4G21270_001, GSMUA_Achr9G02260_001, GSMUA_Achr7G11240_001,
GSMUA_Achr2G08000_001, GSMUA_Achr11G10470_001, GSMUA_Achr9G27670_001, GSMUA_Achr2G00060_001, GSMUA_Achr5G03050_001, GSMUA_Achr5G20690_001, GSMUA_Achr5G17210_001, GSMUA_Achr6G26240_001, GSMUA_Achr6G18060_001, GSMUA_Achr5G06030_001, GSMUA_Achr8G26630_001, GSMUA_Achr10G12090_001, GSMUA_Achr2G00610_001, GSMUA_Achr5G26960_001, GSMUA_Achr3G03410_001, GSMUA_Achr5G03922_001, GSMUA_Achr11G18420_001, GSMUA_Achr11G16160_001, GSMUA_AchrUn_randomG01790_001, GSMUA_Achr8G04960_001, GSMUA_Achr5G06650_001, GSMUA_Achr10G12930_001, GSMUA_AchrUn_randomG20270_001, GSMUA_Achr11G07540_001, GSMUA_Achr1G09780_001,
GSMUA_Achr2G19560_001, GSMUA_Achr4G14120_001, GSMUA_Achr10G24550_001, GSMUA_AchrUn_randomG00310_001, GSMUA_Achr9G30610_001, GSMUA_Achr1G10990_001, GSMUA_Achr6G09380_001, GSMUA_Achr11G16530_001, GSMUA_Achr3G18950_001, GSMUA_Achr8G14410_001, GSMUA_Achr10G04340_001, GSMUA_Achr6G06300_001, GSMUA_Achr11G22640_001, GSMUA_Achr1G02910_001, GSMUA_Achr9G24350_001, GSMUA_Achr11G23742_001, GSMUA_Achr6G28700_001, GSMUA_Achr4G22602_001, GSMUA_Achr2G22760_001, GSMUA_Achr5G04380_001, GSMUA_Achr10G22180_001, GSMUA_Achr7G03110_001, GSMUA_Achr5G18020_001, GSMUA_Achr10G00200_001, GSMUA_Achr4G11780_001,
GSMUA_Achr1G06280_001, GSMUA_AchrUn_randomG28240_001, GSMUA_Achr2G01650_001, GSMUA_Achr11G05500_001, GSMUA_Achr11G10160_001, GSMUA_Achr6G03610_001, GSMUA_Achr7G06380_001, GSMUA_Achr2G12590_001, GSMUA_Achr11G23570_001, GSMUA_AchrUn_randomG26510_001, GSMUA_Achr4G11480_001, GSMUA_Achr5G15220_001, GSMUA_Achr3G19350_001, GSMUA_Achr10G07530_001, GSMUA_Achr8G11590_001, GSMUA_Achr6G12380_001, GSMUA_Achr10G28660_001, GSMUA_Achr3G28040_001, GSMUA_Achr9G21080_001, GSMUA_Achr10G24000_001, GSMUA_Achr3G28980_001, GSMUA_Achr10G04820_001, GSMUA_AchrUn_randomG11570_001, GSMUA_AchrUn_randomG10450_001, GSMUA_Achr11G12470_001,
GSMUA_Achr6G02780_001, GSMUA_Achr3G20480_001, GSMUA_Achr2G07870_001, GSMUA_Achr11G10300_001, GSMUA_Achr7G19180_001, GSMUA_Achr4G26920_001, GSMUA_Achr4G33160_001, GSMUA_Achr7G14440_001, GSMUA_Achr5G07640_001, GSMUA_Achr6G31310_001, GSMUA_Achr6G28030_001, GSMUA_Achr11G08070_001, GSMUA_Achr10G24490_001, GSMUA_Achr10G05380_001, GSMUA_Achr4G21420_001, GSMUA_Achr5G18360_001, GSMUA_Achr8G03970_001, GSMUA_Achr8G18150_001, GSMUA_Achr10G29260_001, GSMUA_Achr2G15210_001, GSMUA_Achr3G17760_001, GSMUA_Achr5G09180_001, GSMUA_Achr1G09270_001, GSMUA_Achr3G17720_001, GSMUA_Achr3G09040_001,
GSMUA_Achr8G20170_001, GSMUA_Achr9G21560_001, GSMUA_Achr9G29860_001, GSMUA_Achr7G27440_001, GSMUA_Achr6G20200_001, GSMUA_Achr10G29040_001, GSMUA_Achr2G15700_001, GSMUA_Achr1G14260_001, GSMUA_Achr8G25140_001, GSMUA_Achr10G10100_001, GSMUA_AchrUn_randomG09640_001, GSMUA_Achr8G12110_001, GSMUA_Achr8G18540_001, GSMUA_Achr2G15392_001, GSMUA_Achr11G03810_001, GSMUA_Achr4G17010_001, GSMUA_Achr5G27900_001, GSMUA_Achr7G18230_001, GSMUA_Achr8G27430_001, GSMUA_Achr11G07430_001, GSMUA_Achr6G34360_001, GSMUA_Achr3G28130_001, GSMUA_Achr8G29620_001, GSMUA_Achr3G10160_001, GSMUA_Achr7G23330_001,
GSMUA_Achr5G01440_001, GSMUA_AchrUn_randomG03280_001, GSMUA_Achr5G28210_001, GSMUA_Achr5G11890_001, GSMUA_Achr7G07240_001, GSMUA_Achr5G14260_001, GSMUA_Achr11G10680_001, GSMUA_Achr6G00270_001, GSMUA_Achr4G31860_001, GSMUA_Achr3G21910_001, GSMUA_AchrUn_randomG05380_001, GSMUA_Achr6G21380_001, GSMUA_Achr10G19780_001, GSMUA_Achr8G25880_001, GSMUA_AchrUn_randomG14590_001, GSMUA_Achr4G24570_001, GSMUA_Achr4G13580_001, GSMUA_Achr7G13200_001, GSMUA_Achr10G03400_001, GSMUA_Achr4G07140_001, GSMUA_Achr3G18872_001, GSMUA_Achr1G23170_001, GSMUA_Achr9G20430_001, GSMUA_Achr1G08830_001, GSMUA_Achr2G00100_001,
GSMUA_Achr7G21500_001, GSMUA_Achr3G27170_001, GSMUA_Achr3G19770_001, GSMUA_Achr6G34430_001, GSMUA_Achr6G09170_001, GSMUA_Achr2G09820_001, GSMUA_AchrUn_randomG25960_001, GSMUA_Achr3G28630_001, GSMUA_Achr5G15510_001, GSMUA_Achr11G10080_001, GSMUA_Achr3G12800_001, GSMUA_Achr4G04130_001, GSMUA_Achr9G22160_001, GSMUA_Achr3G24930_001, GSMUA_AchrUn_randomG01670_001, GSMUA_Achr9G17630_001, GSMUA_Achr7G10970_001, GSMUA_Achr8G05220_001, GSMUA_Achr3G03340_001, GSMUA_Achr7G08970_001, GSMUA_Achr9G20880_001, GSMUA_Achr6G26090_001, GSMUA_Achr1G00190_001, GSMUA_Achr11G25930_001, GSMUA_Achr7G22170_001,
GSMUA_Achr7G20590_001, GSMUA_Achr6G31760_001, GSMUA_Achr5G25880_001, GSMUA_Achr4G25900_001, GSMUA_AchrUn_randomG12730_001, GSMUA_Achr3G05450_001, GSMUA_Achr10G16780_001, GSMUA_Achr8G11700_001, GSMUA_Achr9G13640_001, GSMUA_Achr8G09350_001, GSMUA_AchrUn_randomG14240_001, GSMUA_Achr5G02480_001, GSMUA_Achr5G20870_001, GSMUA_Achr9G00150_001, GSMUA_Achr8G00600_001, GSMUA_Achr2G05210_001, GSMUA_Achr6G33190_001, GSMUA_AchrUn_randomG28230_001, GSMUA_AchrUn_randomG17400_001, GSMUA_Achr6G28870_001, GSMUA_Achr6G26410_001, GSMUA_Achr9G08900_001, GSMUA_Achr9G08960_001, GSMUA_AchrUn_randomG19960_001, GSMUA_Achr9G03630_001,
GSMUA_Achr6G00780_001, GSMUA_Achr4G18710_001, GSMUA_Achr10G28550_001, GSMUA_Achr6G09290_001, GSMUA_Achr1G00840_001, GSMUA_Achr1G10310_001, GSMUA_Achr6G15200_001, GSMUA_Achr7G17460_001, GSMUA_Achr2G07490_001, GSMUA_Achr2G22810_001, GSMUA_Achr9G27900_001, GSMUA_Achr10G26350_001, GSMUA_AchrUn_randomG19190_001, GSMUA_Achr10G20440_001, GSMUA_Achr5G05080_001, GSMUA_AchrUn_randomG01190_001, GSMUA_Achr9G01310_001, GSMUA_Achr5G05130_001, GSMUA_Achr11G19060_001, GSMUA_Achr9G11280_001, GSMUA_Achr9G15110_001, GSMUA_Achr11G05790_001, GSMUA_Achr3G05120_001, GSMUA_Achr7G25370_001, GSMUA_Achr9G00780_001,
GSMUA_Achr1G27180_001, GSMUA_Achr11G21490_001, GSMUA_AchrUn_randomG08730_001, GSMUA_Achr8G21960_001, GSMUA_AchrUn_randomG27860_001, GSMUA_Achr4G04140_001, GSMUA_Achr6G03260_001, GSMUA_Achr8G32810_001, GSMUA_Achr7G06440_001, GSMUA_Achr3G30120_001, GSMUA_Achr1G02490_001, GSMUA_Achr10G00270_001, GSMUA_Achr8G25890_001, GSMUA_Achr8G29640_001, GSMUA_Achr6G25390_001, GSMUA_Achr10G01010_001, GSMUA_Achr1G01210_001, GSMUA_Achr9G28180_001, GSMUA_Achr6G36140_001, GSMUA_AchrUn_randomG27170_001, GSMUA_Achr11G09380_001, GSMUA_Achr2G09270_001, GSMUA_AchrUn_randomG19610_001, GSMUA_Achr8G20340_001, GSMUA_Achr1G15010_001,
GSMUA_Achr9G11220_001, GSMUA_Achr5G27150_001, GSMUA_Achr7G03950_001, GSMUA_Achr6G33860_001, GSMUA_AchrUn_randomG22850_001, GSMUA_Achr3G07500_001, GSMUA_Achr4G06550_001, GSMUA_Achr6G03760_001, GSMUA_Achr6G22470_001, GSMUA_Achr3G00800_001, GSMUA_Achr10G06570_001, GSMUA_Achr7G24610_001, GSMUA_Achr9G05250_001, GSMUA_Achr7G02400_001, GSMUA_Achr7G16940_001, GSMUA_AchrUn_randomG02040_001, GSMUA_Achr10G24020_001, GSMUA_Achr7G06460_001, GSMUA_Achr10G21820_001, GSMUA_Achr11G08420_001, GSMUA_Achr2G19510_001, GSMUA_AchrUn_randomG08080_001, GSMUA_Achr3G04440_001, GSMUA_Achr3G21190_001, GSMUA_Achr6G14070_001,
GSMUA_Achr4G08852_001, GSMUA_Achr1G10510_001, GSMUA_Achr11G16370_001, GSMUA_Achr1G23960_001, GSMUA_Achr9G10740_001, GSMUA_Achr10G28030_001, GSMUA_Achr10G25850_001, GSMUA_Achr1G16252_001, GSMUA_Achr6G14510_001, GSMUA_Achr1G24340_001, GSMUA_Achr11G00480_001, GSMUA_Achr3G28560_001, GSMUA_Achr2G20460_001, GSMUA_Achr3G19940_001, GSMUA_AchrUn_randomG05690_001, GSMUA_Achr8G13170_001, GSMUA_Achr4G12040_001, GSMUA_Achr6G30640_001, GSMUA_Achr3G02170_001, GSMUA_Achr9G13900_001, GSMUA_Achr8G02230_001, GSMUA_Achr9G07580_001, GSMUA_Achr6G20300_001, GSMUA_Achr6G29470_001, GSMUA_Achr10G10420_001,
GSMUA_Achr11G22670_001, GSMUA_Achr6G19680_001, GSMUA_Achr9G08180_001, GSMUA_Achr2G00340_001, GSMUA_Achr2G19000_001, GSMUA_Achr4G05550_001, GSMUA_Achr11G09370_001, GSMUA_Achr7G07500_001, GSMUA_Achr1G15400_001, GSMUA_AchrUn_randomG25010_001, GSMUA_Achr11G17160_001, GSMUA_Achr3G18440_001, GSMUA_Achr11G04400_001, GSMUA_Achr4G18850_001, GSMUA_Achr11G07760_001, GSMUA_Achr7G08870_001, GSMUA_Achr5G09000_001, GSMUA_Achr5G19380_001, GSMUA_Achr6G22200_001, GSMUA_Achr8G12050_001, GSMUA_Achr6G28090_001, GSMUA_Achr10G10400_001, GSMUA_Achr11G22690_001, GSMUA_Achr9G25540_001, GSMUA_Achr4G20320_001,
GSMUA_Achr3G25880_001, GSMUA_Achr10G20880_001, GSMUA_AchrUn_randomG03470_001, GSMUA_Achr4G10470_001, GSMUA_Achr6G15260_001, GSMUA_Achr9G10710_001, GSMUA_Achr5G04550_001, GSMUA_Achr8G17670_001, GSMUA_Achr2G20450_001, GSMUA_Achr10G18140_001, GSMUA_Achr4G23500_001, GSMUA_Achr3G21220_001, GSMUA_AchrUn_randomG28060_001, GSMUA_Achr3G13850_001, GSMUA_Achr10G12760_001, GSMUA_Achr5G00410_001, GSMUA_Achr9G09290_001, GSMUA_Achr7G09980_001, GSMUA_Achr10G12380_001, GSMUA_Achr3G22610_001, GSMUA_Achr2G18520_001, GSMUA_Achr4G30090_001, GSMUA_Achr7G16610_001, GSMUA_Achr2G10340_001, GSMUA_Achr8G24220_001,
GSMUA_Achr5G23710_001, GSMUA_Achr8G09980_001, GSMUA_Achr3G10010_001, GSMUA_Achr4G32980_001, GSMUA_Achr3G17910_001, GSMUA_Achr8G05700_001, GSMUA_Achr2G07170_001, GSMUA_Achr10G09580_001, GSMUA_Achr2G04980_001, GSMUA_Achr5G06920_001, GSMUA_Achr2G13890_001, GSMUA_Achr8G07830_001, GSMUA_Achr7G22200_001, GSMUA_Achr1G15500_001, GSMUA_Achr8G00830_001, GSMUA_Achr10G12640_001, GSMUA_Achr9G10680_001, GSMUA_Achr6G20590_001, GSMUA_Achr5G16570_001, GSMUA_Achr1G20160_001, GSMUA_Achr3G22990_001, GSMUA_Achr10G07070_001, GSMUA_Achr1G14990_001, GSMUA_Achr11G09290_001, GSMUA_Achr5G20280_001,
GSMUA_Achr2G05010_001, GSMUA_Achr7G09130_001, GSMUA_Achr7G12480_001, GSMUA_Achr4G31122_001, GSMUA_AchrUn_randomG11633_001, GSMUA_Achr5G04240_001, GSMUA_Achr5G16150_001, GSMUA_Achr6G30600_001, GSMUA_Achr7G14570_001, GSMUA_Achr7G25282_001, GSMUA_Achr3G01850_001, GSMUA_Achr7G24040_001, GSMUA_Achr5G06840_001, GSMUA_Achr3G07010_001, GSMUA_Achr11G01840_001, GSMUA_Achr2G13040_001, GSMUA_Achr6G29130_001, GSMUA_Achr11G15340_001, GSMUA_Achr3G12750_001, GSMUA_Achr4G02730_001, GSMUA_Achr11G02790_001, GSMUA_Achr3G05070_001, GSMUA_AchrUn_randomG00880_001, GSMUA_Achr11G14220_001, GSMUA_Achr6G31750_001,
GSMUA_Achr10G05710_001, GSMUA_Achr9G13140_001, GSMUA_Achr4G19960_001, GSMUA_Achr2G00860_001, GSMUA_Achr11G11630_001, GSMUA_Achr2G18980_001, GSMUA_Achr5G27200_001, GSMUA_Achr10G15400_001, GSMUA_Achr11G17690_001, GSMUA_Achr4G16860_001, GSMUA_Achr5G16170_001, GSMUA_Achr2G14790_001, GSMUA_Achr6G09610_001, GSMUA_Achr10G05220_001, GSMUA_Achr2G03190_001, GSMUA_Achr3G14950_001, GSMUA_AchrUn_randomG06350_001, GSMUA_Achr1G19000_001, GSMUA_Achr10G05880_001, GSMUA_Achr6G04490_001, GSMUA_Achr6G06060_001, GSMUA_Achr11G20010_001, GSMUA_AchrUn_randomG17390_001, GSMUA_AchrUn_randomG26400_001, GSMUA_Achr6G28690_001,
GSMUA_Achr1G13300_001, GSMUA_AchrUn_randomG02620_001, GSMUA_AchrUn_randomG18610_001, GSMUA_AchrUn_randomG19930_001, GSMUA_Achr4G26840_001, GSMUA_Achr7G00560_001, GSMUA_Achr4G25760_001, GSMUA_Achr3G09710_001, GSMUA_Achr1G24160_001, GSMUA_Achr1G27620_001, GSMUA_AchrUn_randomG12380_001, GSMUA_Achr11G18180_001, GSMUA_Achr5G05530_001, GSMUA_Achr6G05470_001, GSMUA_Achr1G19860_001, GSMUA_Achr3G13300_001, GSMUA_Achr10G23420_001, GSMUA_Achr2G14920_001, GSMUA_Achr3G32100_001, GSMUA_AchrUn_randomG15840_001, GSMUA_Achr5G27270_001, GSMUA_Achr4G27640_001, GSMUA_Achr10G14110_001, GSMUA_Achr5G16250_001, GSMUA_Achr11G19610_001,
GSMUA_Achr8G30720_001, GSMUA_Achr6G32500_001, GSMUA_Achr6G33710_001, GSMUA_AchrUn_randomG15710_001, GSMUA_Achr7G26630_001, GSMUA_Achr7G11800_001, GSMUA_Achr6G09300_001, GSMUA_Achr9G27890_001, GSMUA_Achr1G26210_001, GSMUA_Achr3G05320_001, GSMUA_Achr4G10070_001, GSMUA_Achr9G08810_001, GSMUA_Achr9G02460_001, GSMUA_Achr8G22450_001, GSMUA_Achr7G18770_001, GSMUA_Achr5G08550_001, GSMUA_Achr2G09620_001, GSMUA_Achr4G25010_001, GSMUA_Achr8G00410_001, GSMUA_Achr5G07220_001, GSMUA_Achr11G14922_001, GSMUA_Achr3G12400_001, GSMUA_Achr9G30750_001, GSMUA_Achr6G24610_001, GSMUA_Achr4G26910_001,
GSMUA_Achr1G00850_001, GSMUA_Achr3G20430_001, GSMUA_Achr3G20570_001, GSMUA_Achr4G26310_001, GSMUA_Achr4G24340_001, GSMUA_AchrUn_randomG26550_001, GSMUA_AchrUn_randomG12680_001, GSMUA_Achr7G04620_001, GSMUA_AchrUn_randomG22840_001, GSMUA_Achr2G16840_001, GSMUA_Achr8G05210_001, GSMUA_Achr6G07710_001, GSMUA_Achr8G30010_001, GSMUA_Achr7G10450_001, GSMUA_Achr8G33930_001, GSMUA_Achr2G04680_001, GSMUA_Achr9G01970_001, GSMUA_AchrUn_randomG19060_001, GSMUA_Achr2G22450_001, GSMUA_Achr5G21510_001, GSMUA_Achr6G04670_001, GSMUA_Achr5G03530_001, GSMUA_Achr8G17600_001, GSMUA_Achr6G08492_001, GSMUA_AchrUn_randomG12720_001,
GSMUA_Achr2G12970_001, GSMUA_Achr4G27122_001, GSMUA_Achr10G26660_001, GSMUA_Achr3G02190_001, GSMUA_Achr7G02720_001, GSMUA_Achr9G29700_001, GSMUA_Achr8G03260_001, GSMUA_Achr10G01790_001, GSMUA_Achr4G01730_001, GSMUA_Achr6G22950_001, GSMUA_AchrUn_randomG26920_001, GSMUA_Achr8G00320_001, GSMUA_Achr6G11550_001, GSMUA_Achr10G23170_001, GSMUA_Achr9G27490_001, GSMUA_Achr11G05520_001, GSMUA_Achr1G17520_001, GSMUA_Achr9G17340_001, GSMUA_Achr7G16180_001, GSMUA_Achr2G14830_001, GSMUA_Achr5G03560_001, GSMUA_Achr3G05470_001, GSMUA_Achr10G29020_001, GSMUA_Achr11G24840_001, GSMUA_Achr10G24890_001,
GSMUA_Achr1G09920_001, GSMUA_Achr4G09420_001, GSMUA_Achr10G07150_001, GSMUA_Achr7G19520_001, GSMUA_Achr7G00690_001, GSMUA_Achr11G17700_001, GSMUA_Achr8G07740_001, GSMUA_Achr7G10830_001, GSMUA_Achr8G01150_001, GSMUA_Achr2G06400_001, GSMUA_Achr5G28110_001, GSMUA_Achr8G19960_001, GSMUA_Achr1G08340_001, GSMUA_Achr6G18120_001, GSMUA_Achr1G21980_001, GSMUA_Achr1G04860_001, GSMUA_Achr5G02100_001, GSMUA_Achr1G14430_001, GSMUA_Achr5G08750_001, GSMUA_Achr9G06980_001, GSMUA_Achr5G29490_001, GSMUA_Achr2G23060_001, GSMUA_Achr5G08950_001, GSMUA_Achr11G16450_001, GSMUA_Achr4G07190_001,
GSMUA_Achr6G16280_001, GSMUA_Achr8G07960_001, GSMUA_AchrUn_randomG23770_001, GSMUA_Achr4G06980_001, GSMUA_Achr8G07710_001, GSMUA_Achr3G14500_001, GSMUA_Achr9G25100_001, GSMUA_Achr3G29000_001, GSMUA_Achr1G21080_001, GSMUA_Achr8G27340_001, GSMUA_Achr4G27480_001, GSMUA_Achr2G19610_001, GSMUA_AchrUn_randomG11980_001, GSMUA_Achr3G20630_001, GSMUA_Achr2G18110_001, GSMUA_Achr3G29560_001, GSMUA_AchrUn_randomG01480_001, GSMUA_Achr11G13160_001, GSMUA_Achr11G09190_001, GSMUA_Achr7G15420_001, GSMUA_Achr10G13480_001, GSMUA_Achr9G25350_001, GSMUA_Achr9G09220_001, GSMUA_Achr5G22400_001, GSMUA_Achr6G04160_001,
GSMUA_Achr9G19870_001, GSMUA_Achr10G03840_001, GSMUA_AchrUn_randomG11970_001, GSMUA_Achr4G25720_001, GSMUA_Achr5G28490_001, GSMUA_Achr5G19340_001, GSMUA_Achr2G01750_001, GSMUA_Achr1G02180_001, GSMUA_Achr5G02026_001, GSMUA_Achr9G17490_001, GSMUA_Achr5G06860_001, GSMUA_Achr6G06020_001, GSMUA_Achr11G23370_001, GSMUA_Achr11G02220_001, GSMUA_Achr7G25030_001, GSMUA_Achr7G15840_001, GSMUA_Achr7G09830_001, GSMUA_Achr8G03580_001, GSMUA_Achr10G22380_001, GSMUA_AchrUn_randomG18830_001, GSMUA_Achr11G00110_001, GSMUA_Achr8G18440_001, GSMUA_Achr5G04600_001, GSMUA_Achr8G14490_001, GSMUA_Achr8G08220_001,
GSMUA_Achr3G30900_001, GSMUA_Achr11G15640_001, GSMUA_Achr10G13420_001, GSMUA_Achr7G03120_001, GSMUA_Achr5G03210_001, GSMUA_Achr3G15520_001, GSMUA_Achr6G22910_001, GSMUA_Achr3G27380_001, GSMUA_Achr3G00320_001, GSMUA_Achr7G21912_001, GSMUA_Achr6G16250_001, GSMUA_Achr5G13600_001, GSMUA_Achr4G26210_001, GSMUA_Achr6G09820_001, GSMUA_Achr5G21060_001, GSMUA_Achr9G24910_001, GSMUA_Achr9G01960_001, GSMUA_Achr11G07620_001, GSMUA_Achr7G01070_001, GSMUA_Achr6G32400_001, GSMUA_Achr1G27450_001, GSMUA_Achr8G30990_001, GSMUA_Achr3G09320_001, GSMUA_Achr6G32770_001, GSMUA_Achr6G07570_001,
GSMUA_Achr4G16660_001, GSMUA_AchrUn_randomG00870_001, GSMUA_Achr9G19910_001, GSMUA_AchrUn_randomG03400_001, GSMUA_AchrUn_randomG27070_001, GSMUA_Achr11G23820_001, GSMUA_Achr8G24450_001, GSMUA_AchrUn_randomG18140_001, GSMUA_Achr6G05332_001, GSMUA_Achr3G15850_001, GSMUA_Achr7G20820_001, GSMUA_Achr9G18180_001, GSMUA_Achr11G13120_001, GSMUA_AchrUn_randomG27390_001, GSMUA_Achr6G24240_001, GSMUA_Achr7G01080_001, GSMUA_Achr6G04050_001, GSMUA_Achr4G17200_001, GSMUA_Achr6G24770_001, GSMUA_Achr9G04690_001, GSMUA_Achr5G12760_001, GSMUA_Achr11G14410_001, GSMUA_Achr5G10410_001, GSMUA_Achr3G18720_001, GSMUA_Achr4G03230_001,
GSMUA_Achr10G17340_001, GSMUA_Achr3G28280_001, GSMUA_Achr11G26270_001, GSMUA_Achr1G09180_001, GSMUA_Achr11G12720_001, GSMUA_Achr3G08300_001, GSMUA_Achr3G12100_001, GSMUA_Achr1G18650_001, GSMUA_Achr10G26480_001, GSMUA_Achr11G19250_001, GSMUA_Achr1G14810_001, GSMUA_Achr1G07200_001, GSMUA_Achr9G05550_001, GSMUA_Achr6G09690_001, GSMUA_Achr11G02660_001, GSMUA_Achr8G07210_001, GSMUA_Achr6G24660_001, GSMUA_Achr4G32370_001, GSMUA_Achr7G10120_001, GSMUA_Achr9G28590_001, GSMUA_Achr4G31570_001, GSMUA_Achr7G16980_001, GSMUA_Achr6G14130_001, GSMUA_Achr6G35020_001, GSMUA_Achr11G11730_001,
GSMUA_Achr11G24580_001, GSMUA_Achr7G12860_001, GSMUA_Achr1G04082_001, GSMUA_Achr4G13830_001, GSMUA_Achr4G00340_001, GSMUA_Achr6G02750_001, GSMUA_Achr10G19590_001, GSMUA_Achr3G21020_001, GSMUA_Achr8G17170_001, GSMUA_Achr6G20680_001, GSMUA_Achr3G20750_001, GSMUA_Achr10G08412_001, GSMUA_Achr6G18592_001, GSMUA_Achr8G04640_001, GSMUA_Achr5G02023_001, GSMUA_Achr2G17450_001, GSMUA_Achr7G12620_001, GSMUA_Achr8G07160_001, GSMUA_Achr1G24540_001, GSMUA_Achr4G05750_001, GSMUA_Achr6G29390_001, GSMUA_Achr2G21010_001, GSMUA_Achr6G36620_001, GSMUA_Achr2G21420_001, GSMUA_Achr11G24700_001,
GSMUA_Achr5G04530_001, GSMUA_Achr1G15870_001, GSMUA_Achr9G15680_001, GSMUA_Achr6G11540_001, GSMUA_Achr3G23000_001, GSMUA_Achr10G18480_001, GSMUA_Achr6G30720_001, GSMUA_Achr9G02450_001, GSMUA_Achr1G09790_001, GSMUA_Achr11G08630_001, GSMUA_AchrUn_randomG00590_001, GSMUA_Achr9G24600_001, GSMUA_Achr1G07242_001, GSMUA_Achr5G28610_001, GSMUA_Achr9G21710_001, GSMUA_Achr10G26900_001, GSMUA_Achr5G06910_001, GSMUA_Achr1G20590_001, GSMUA_Achr8G33820_001, GSMUA_AchrUn_randomG00050_001, GSMUA_Achr6G32730_001, GSMUA_Achr8G13480_001, GSMUA_AchrUn_randomG10750_001, GSMUA_Achr5G23360_001, GSMUA_AchrUn_randomG17200_001,
GSMUA_Achr7G01240_001, GSMUA_Achr10G22650_001, GSMUA_Achr6G12300_001, GSMUA_Achr6G28520_001, GSMUA_Achr10G21610_001, GSMUA_Achr8G08010_001, GSMUA_Achr8G10660_001, GSMUA_Achr4G18040_001, GSMUA_Achr6G21010_001, GSMUA_AchrUn_randomG00680_001, GSMUA_Achr7G17690_001, GSMUA_Achr6G02820_001, GSMUA_Achr1G14020_001, GSMUA_Achr2G00370_001, GSMUA_Achr2G17652_001, GSMUA_Achr10G17180_001, GSMUA_Achr10G27833_001, GSMUA_Achr6G25180_001, GSMUA_Achr11G01870_001, GSMUA_Achr3G32320_001, GSMUA_Achr11G07750_001, GSMUA_Achr2G03780_001, GSMUA_Achr11G09140_001, GSMUA_Achr7G26510_001, GSMUA_Achr2G13880_001,
GSMUA_Achr1G02430_001, GSMUA_Achr2G10020_001, GSMUA_AchrUn_randomG21750_001, GSMUA_Achr4G05680_001, GSMUA_Achr8G20460_001, GSMUA_AchrUn_randomG21060_001, GSMUA_Achr4G25080_001, GSMUA_Achr5G01640_001, GSMUA_Achr9G26100_001, GSMUA_Achr9G10950_001, GSMUA_Achr2G22420_001, GSMUA_Achr9G21820_001, GSMUA_Achr1G20140_001, GSMUA_Achr1G09640_001, GSMUA_Achr9G08420_001, GSMUA_Achr2G06210_001, GSMUA_Achr6G09570_001, GSMUA_Achr9G14090_001, GSMUA_Achr6G08400_001, GSMUA_Achr8G24500_001, GSMUA_Achr2G22780_001, GSMUA_AchrUn_randomG23050_001, GSMUA_Achr10G11870_001, GSMUA_Achr5G26040_001, GSMUA_Achr1G19420_001,
GSMUA_Achr2G09070_001, GSMUA_Achr6G21540_001, GSMUA_Achr1G27550_001, GSMUA_Achr2G07230_001, GSMUA_Achr2G22210_001, GSMUA_Achr5G02024_001, GSMUA_Achr5G15920_001, GSMUA_Achr2G02680_001, GSMUA_Achr1G04790_001, GSMUA_Achr6G06180_001, GSMUA_Achr9G05620_001, GSMUA_Achr11G21800_001, GSMUA_AchrUn_randomG03070_001, GSMUA_Achr4G01680_001, GSMUA_Achr5G24300_001, GSMUA_Achr10G05190_001, GSMUA_Achr4G20740_001, GSMUA_Achr8G10110_001, GSMUA_Achr4G27290_001, GSMUA_Achr11G07460_001, GSMUA_Achr10G04500_001, GSMUA_Achr9G05210_001, GSMUA_Achr4G08300_001, GSMUA_Achr11G23880_001, GSMUA_Achr8G30900_001,
GSMUA_Achr8G24950_001, GSMUA_Achr9G29400_001, GSMUA_Achr10G27590_001, GSMUA_Achr7G03850_001, GSMUA_AchrUn_randomG19630_001, GSMUA_Achr7G08990_001, GSMUA_Achr1G16000_001, GSMUA_Achr3G22110_001, GSMUA_Achr1G19840_001, GSMUA_Achr6G05340_001, GSMUA_Achr10G21140_001, GSMUA_Achr3G26770_001, GSMUA_Achr2G18460_001, GSMUA_Achr2G06200_001, GSMUA_Achr5G04940_001, GSMUA_Achr10G07450_001, GSMUA_Achr3G14600_001, GSMUA_AchrUn_randomG00270_001, GSMUA_Achr7G15510_001, GSMUA_Achr5G16280_001, GSMUA_Achr3G21090_001, GSMUA_Achr4G05370_001, GSMUA_Achr4G33442_001, GSMUA_Achr1G06190_001, GSMUA_Achr5G23310_001,
GSMUA_Achr9G21110_001, GSMUA_Achr10G04070_001, GSMUA_Achr1G12950_001, GSMUA_Achr3G08810_001, GSMUA_Achr4G17140_001, GSMUA_AchrUn_randomG02630_001, GSMUA_Achr7G04230_001, GSMUA_Achr1G15992_001, GSMUA_AchrUn_randomG16070_001, GSMUA_Achr10G24730_001, GSMUA_Achr1G00240_001, GSMUA_Achr11G13930_001, GSMUA_AchrUn_randomG08390_001, GSMUA_Achr7G04690_001, GSMUA_Achr6G25460_001, GSMUA_Achr6G00640_001, GSMUA_Achr7G18700_001, GSMUA_Achr10G05180_001, GSMUA_Achr3G11320_001, GSMUA_Achr4G25800_001, GSMUA_Achr10G08510_001, GSMUA_Achr6G28230_001, GSMUA_Achr8G20080_001, GSMUA_Achr6G22610_001, GSMUA_Achr8G23480_001,
GSMUA_Achr8G22480_001, GSMUA_AchrUn_randomG21770_001, GSMUA_Achr4G23780_001, GSMUA_Achr1G20470_001, GSMUA_Achr3G13340_001, GSMUA_Achr6G29500_001, GSMUA_AchrUn_randomG06980_001, GSMUA_Achr10G29800_001, GSMUA_Achr3G24420_001, GSMUA_Achr8G27630_001, GSMUA_Achr6G18840_001, GSMUA_Achr1G04530_001, GSMUA_Achr6G33370_001, GSMUA_Achr11G23870_001, GSMUA_Achr8G05060_001, GSMUA_Achr5G09760_001, GSMUA_Achr6G34140_001, GSMUA_Achr6G12170_001, GSMUA_Achr8G27470_001, GSMUA_Achr8G23060_001, GSMUA_AchrUn_randomG12050_001, GSMUA_Achr5G14060_001, GSMUA_Achr4G03200_001, GSMUA_Achr10G26930_001, GSMUA_Achr3G09950_001,
GSMUA_Achr7G09720_001, GSMUA_Achr4G09060_001, GSMUA_Achr8G23570_001, GSMUA_Achr7G14930_001, GSMUA_Achr1G03630_001, GSMUA_Achr8G25990_001, GSMUA_Achr3G17990_001, GSMUA_Achr4G13910_001, GSMUA_Achr4G28970_001, GSMUA_Achr6G14670_001, GSMUA_AchrUn_randomG24560_001, GSMUA_Achr9G30680_001, GSMUA_Achr6G03230_001, GSMUA_Achr8G15630_001, GSMUA_Achr4G12280_001, GSMUA_Achr3G21900_001, GSMUA_Achr5G12770_001, GSMUA_Achr7G25010_001, GSMUA_Achr3G13590_001, GSMUA_Achr11G26120_001, GSMUA_Achr2G04560_001, GSMUA_Achr10G21150_001, GSMUA_Achr4G07010_001, GSMUA_Achr6G16240_001, GSMUA_Achr1G08240_001,
GSMUA_Achr6G36250_001, GSMUA_Achr9G09320_001, GSMUA_Achr8G07970_001, GSMUA_Achr4G27680_001, GSMUA_Achr4G22550_001, GSMUA_Achr9G22520_001, GSMUA_Achr2G06790_001, GSMUA_Achr11G12160_001, GSMUA_Achr8G01280_001, GSMUA_Achr10G21310_001, GSMUA_Achr7G27230_001, GSMUA_Achr3G08820_001, GSMUA_Achr6G20070_001, GSMUA_Achr2G12510_001, GSMUA_Achr8G27400_001, GSMUA_Achr7G02070_001, GSMUA_AchrUn_randomG21470_001, GSMUA_AchrUn_randomG19080_001, GSMUA_Achr7G02170_001, GSMUA_Achr3G07132_001, GSMUA_Achr1G19510_001, GSMUA_Achr5G26670_001, GSMUA_Achr5G14050_001, GSMUA_Achr1G17010_001, GSMUA_Achr5G24110_001,
GSMUA_Achr10G30250_001, GSMUA_Achr9G19000_001, GSMUA_Achr8G12910_001, GSMUA_Achr8G17270_001, GSMUA_Achr6G25790_001, GSMUA_Achr8G32290_001, GSMUA_Achr11G13750_001, GSMUA_Achr1G21690_001, GSMUA_Achr4G24290_001, GSMUA_Achr4G33350_001, GSMUA_Achr8G19460_001, GSMUA_Achr4G03350_001, GSMUA_AchrUn_randomG09110_001, GSMUA_Achr1G23230_001, GSMUA_Achr7G24830_001, GSMUA_Achr8G30640_001, GSMUA_Achr9G19630_001, GSMUA_Achr4G27250_001, GSMUA_Achr9G14030_001, GSMUA_AchrUn_randomG12700_001, GSMUA_AchrUn_randomG05910_001, GSMUA_Achr11G18600_001, GSMUA_Achr1G28230_001, GSMUA_Achr7G09500_001, GSMUA_AchrUn_randomG11580_001,
GSMUA_Achr8G11480_001, GSMUA_Achr9G16460_001, GSMUA_Achr3G09110_001, GSMUA_Achr10G29950_001, GSMUA_Achr6G29780_001, GSMUA_Achr6G12420_001, GSMUA_Achr8G03020_001, GSMUA_Achr1G24110_001, GSMUA_Achr2G08850_001, GSMUA_Achr5G19540_001, GSMUA_Achr4G13050_001, GSMUA_Achr4G27630_001, GSMUA_Achr10G08270_001, GSMUA_Achr6G33920_001, GSMUA_AchrUn_randomG16700_001, GSMUA_Achr1G11900_001, GSMUA_Achr1G19660_001, GSMUA_Achr10G17490_001, GSMUA_Achr2G15940_001, GSMUA_AchrUn_randomG21542_001, GSMUA_Achr10G12340_001, GSMUA_Achr4G25160_001, GSMUA_Achr8G19300_001, GSMUA_Achr1G08940_001, GSMUA_Achr9G17060_001

Regulon: GSMUA_Achr5G01230_001 targets
